Fatty acid biosynthesis in Periophthalmus magnuspinnatus

Class: Lipid metabolism. Proteins placed by automatic annotation (unreviewed entries).

Member: 3-hydroxyacyl-[acyl-carrier-protein] dehydratase (EC 4.2.1.59); 3-oxoacyl-[acyl-carrier-protein] reductase (EC 1.1.1.100); beta-ketoacyl-[acyl-carrier-protein] synthase I (EC 2.3.1.41); [acyl-carrier-protein] S-malonyltransferase (EC 2.3.1.39); enoyl-[acyl-carrier-protein] reductase (NADPH, Re-specific) (EC 1.3.1.39); enoyl-[acyl-carrier-protein] reductase (EC 1.3.1.104); oleoyl-[acyl-carrier-protein] hydrolase (EC 3.1.2.14); [acyl-carrier-protein] S-acetyltransferase (EC 2.3.1.38). Genes: ENSPMGG00000019472.1 (A0A3B4B6A9)
  a (3R)-hydroxyacyl-[ACP] = a (2E)-enoyl-[ACP] + H2O [RHEA:13097]
  (3R)-hydroxydecanoyl-[ACP] = (2E)-decenoyl-[ACP] + H2O [RHEA:41860]
  a (3R)-hydroxyacyl-[ACP] + NADP(+) = a 3-oxoacyl-[ACP] + NADPH + H(+) [RHEA:17397]
  a fatty acyl-[ACP] + malonyl-[ACP] + H(+) = a 3-oxoacyl-[ACP] + holo-[ACP] + CO2 [RHEA:22836]
  holo-[ACP] + malonyl-CoA = malonyl-[ACP] + CoA [RHEA:41792]
  octanoyl-[ACP] + malonyl-[ACP] + H(+) = 3-oxodecanoyl-[ACP] + holo-[ACP] + CO2 [RHEA:41852]
  tetradecanoyl-[ACP] + malonyl-[ACP] + H(+) = 3-oxohexadecanoyl-[ACP] + holo-[ACP] + CO2 [RHEA:41900]
  dodecanoyl-[ACP] + malonyl-[ACP] + H(+) = 3-oxotetradecanoyl-[ACP] + holo-[ACP] + CO2 [RHEA:41884]
  decanoyl-[ACP] + malonyl-[ACP] + H(+) = 3-oxododecanoyl-[ACP] + holo-[ACP] + CO2 [RHEA:41868]
  hexanoyl-[ACP] + malonyl-[ACP] + H(+) = 3-oxooctanoyl-[ACP] + holo-[ACP] + CO2 [RHEA:41836]
  butanoyl-[ACP] + malonyl-[ACP] + H(+) = 3-oxohexanoyl-[ACP] + holo-[ACP] + CO2 [RHEA:41820]
  a 2,3-saturated acyl-[ACP] + NADP(+) = a (2E)-enoyl-[ACP] + NADPH + H(+) [RHEA:22564]
  (3R)-hydroxyhexadecanoyl-[ACP] = (2E)-hexadecenoyl-[ACP] + H2O [RHEA:41908]
  (3R)-hydroxydodecanoyl-[ACP] = (2E)-dodecenoyl-[ACP] + H2O [RHEA:41876]
  3-oxohexanoyl-[ACP] + NADPH + H(+) = (3R)-hydroxyhexanoyl-[ACP] + NADP(+) [RHEA:41824]
  hexadecanoyl-[ACP] + malonyl-[ACP] + H(+) = 3-oxooctadecanoyl-[ACP] + holo-[ACP] + CO2 [RHEA:41916]
  (2E)-butenoyl-[ACP] + NADPH + H(+) = butanoyl-[ACP] + NADP(+) [RHEA:41812]
  (3R)-hydroxyhexanoyl-[ACP] = (2E)-hexenoyl-[ACP] + H2O [RHEA:41828]
  3-oxodecanoyl-[ACP] + NADPH + H(+) = (3R)-hydroxydecanoyl-[ACP] + NADP(+) [RHEA:41856]
  3-oxobutanoyl-[ACP] + NADPH + H(+) = (3R)-hydroxybutanoyl-[ACP] + NADP(+) [RHEA:41804]
  3-oxooctanoyl-[ACP] + NADPH + H(+) = (3R)-hydroxyoctanoyl-[ACP] + NADP(+) [RHEA:41840]
  (3R)-hydroxytetradecanoyl-[ACP] = (2E)-tetradecenoyl-[ACP] + H2O [RHEA:41892]
  (3R)-hydroxybutanoyl-[ACP] = (2E)-butenoyl-[ACP] + H2O [RHEA:41808]
  3-oxohexadecanoyl-[ACP] + NADPH + H(+) = (3R)-hydroxyhexadecanoyl-[ACP] + NADP(+) [RHEA:41904]
  (3R)-hydroxyoctanoyl-[ACP] = (2E)-octenoyl-[ACP] + H2O [RHEA:41844]
  3-oxododecanoyl-[ACP] + NADPH + H(+) = (3R)-hydroxydodecanoyl-[ACP] + NADP(+) [RHEA:41872]
  (2E)-octadecenoyl-[ACP] + NADPH + H(+) = octadecanoyl-[ACP] + NADP(+) [RHEA:41928]
  (2E)-octenoyl-[ACP] + NADPH + H(+) = octanoyl-[ACP] + NADP(+) [RHEA:41848]
  (3R)-hydroxyoctadecanoyl-[ACP] = (2E)-octadecenoyl-[ACP] + H2O [RHEA:41924]
  (2E)-decenoyl-[ACP] + NADPH + H(+) = decanoyl-[ACP] + NADP(+) [RHEA:41864]
  (2E)-dodecenoyl-[ACP] + NADPH + H(+) = dodecanoyl-[ACP] + NADP(+) [RHEA:41880]
  acetyl-[ACP] + malonyl-[ACP] + H(+) = 3-oxobutanoyl-[ACP] + holo-[ACP] + CO2 [RHEA:41800]
  3-oxotetradecanoyl-[ACP] + NADPH + H(+) = (3R)-hydroxytetradecanoyl-[ACP] + NADP(+) [RHEA:41888]
  3-oxooctadecanoyl-[ACP] + NADPH + H(+) = (3R)-hydroxyoctadecanoyl-[ACP] + NADP(+) [RHEA:41920]
  (2E)-tetradecenoyl-[ACP] + NADPH + H(+) = tetradecanoyl-[ACP] + NADP(+) [RHEA:41896]
  hexadecanoyl-[ACP] + H2O = hexadecanoate + holo-[ACP] + H(+) [RHEA:41932]
  tetradecanoyl-[ACP] + H2O = tetradecanoate + holo-[ACP] + H(+) [RHEA:30123]
  holo-[ACP] + acetyl-CoA = acetyl-[ACP] + CoA [RHEA:41788]
  (2E)-hexenoyl-[ACP] + NADPH + H(+) = hexanoyl-[ACP] + NADP(+) [RHEA:41832]
  (2E)-hexadecenoyl-[ACP] + NADPH + H(+) = hexadecanoyl-[ACP] + NADP(+) [RHEA:41912]
Member: very-long-chain 3-oxoacyl-CoA synthase (EC 2.3.1.199). Genes: ELOVL4 (A0A3B4A7H4), ELOVL7 (A0A3B4BCP3)
  a very-long-chain acyl-CoA + malonyl-CoA + H(+) = a very-long-chain 3-oxoacyl-CoA + CO2 + CoA [RHEA:32727]
Member: very-long-chain 3-oxoacyl-CoA synthase (EC 2.3.1.199). Genes: ELOVL6 (A0A3B3ZJX4)
  a very-long-chain acyl-CoA + malonyl-CoA + H(+) = a very-long-chain 3-oxoacyl-CoA + CO2 + CoA [RHEA:32727]
  hexadecanoyl-CoA + malonyl-CoA + H(+) = 3-oxooctadecanoyl-CoA + CO2 + CoA [RHEA:35315]
  (9Z,12Z,15Z)-octadecatrienoyl-CoA + malonyl-CoA + H(+) = (11Z,14Z,17Z)-3-oxoeicosatrienoyl-CoA + CO2 + CoA [RHEA:36523]
  (9Z,12Z)-octadecadienoyl-CoA + malonyl-CoA + H(+) = (11Z,14Z)-3-oxoicosa-11,14-dienoyl-CoA + CO2 + CoA [RHEA:36503]
  (9Z)-octadecenoyl-CoA + malonyl-CoA + H(+) = 3-oxo-(11Z)-eicosenoyl-CoA + CO2 + CoA [RHEA:36511]
  (9Z)-hexadecenoyl-CoA + malonyl-CoA + H(+) = 3-oxo-(11Z)-octadecenoyl-CoA + CO2 + CoA [RHEA:39675]
  dodecanoyl-CoA + malonyl-CoA + H(+) = 3-oxotetradecanoyl-CoA + CO2 + CoA [RHEA:60140]
  tetradecanoyl-CoA + malonyl-CoA + H(+) = 3-oxohexadecanoyl-CoA + CO2 + CoA [RHEA:39167]
Member: very-long-chain 3-oxoacyl-CoA synthase (EC 2.3.1.199). Genes: ELOVL6 (A0A3B4ABF0)
  a very-long-chain acyl-CoA + malonyl-CoA + H(+) = a very-long-chain 3-oxoacyl-CoA + CO2 + CoA [RHEA:32727]
  hexadecanoyl-CoA + malonyl-CoA + H(+) = 3-oxooctadecanoyl-CoA + CO2 + CoA [RHEA:35315]
  tetradecanoyl-CoA + malonyl-CoA + H(+) = 3-oxohexadecanoyl-CoA + CO2 + CoA [RHEA:39167]
  dodecanoyl-CoA + malonyl-CoA + H(+) = 3-oxotetradecanoyl-CoA + CO2 + CoA [RHEA:60140]
Member: [acyl-carrier-protein] S-malonyltransferase (EC 2.3.1.39). Genes: ENSPMGG00000002774.1 (A0A3B3ZEY9), ENSPMGG00000014319.1 (A0A3B4ALL9), ENSPMGG00000014322.1 (A0A3B4ALM4)
  holo-[ACP] + malonyl-CoA = malonyl-[ACP] + CoA [RHEA:41792]
Member: very-long-chain (3R)-3-hydroxyacyl-CoA dehydratase (EC 4.2.1.134). Genes: ENSPMGG00000002882.1 (A0A3B3ZFZ3), ENSPMGG00000005058.1 (A0A3B3ZNH6), ENSPMGG00000007415.1 (A0A3B3ZX22), ENSPMGG00000018734.1 (A0A3B4B3E5)
  a very-long-chain (3R)-3-hydroxyacyl-CoA = a very-long-chain (2E)-enoyl-CoA + H2O [RHEA:45812]
  (3R)-hydroxyhexadecanoyl-CoA = (2E)-hexadecenoyl-CoA + H2O [RHEA:39159]
